MapMan bin: Vesicle trafficking > multi-pathway trafficking regulation > vesicle tethering > RAB5-RAB7-dependent pathway > small GTPase (RAB5)
Species: Solanum lycopersicum
Database: MapMan bin assignment (MapMan store resource 539)
Identifier: 22.5.2.5.1
Parent bin: Vesicle trafficking > multi-pathway trafficking regulation > vesicle tethering > RAB5-RAB7-dependent pathway

Genes assigned to this bin (4):
- LOC101245117 (ras-related protein RABF1)
- LOC101247094 (ras-related protein RABF2a)
- LOC101261973 (ras-related protein RHN1)
- LOC101265393 (ras-related protein RHN1)
